One subsystem of 1206720.4 (emmamglass/ProbioticsAndWomensHealth), a genome-scale metabolic model of Nocardia aobensis NBRC 100429: 11 reactions and 15 genes.
The model file names no subsystems; reactions are grouped by the subsystem or pathway that their identifiers have in BiGG, VMH, KEGG or MetaCyc, so a group may be only a fragment of its pathway.
Gene identifiers with a prefix, such as nno:NONO_c11160, appear to be sequence matches in KEGG and can belong to other species.

- 5-FU + 5-Deoxyribose-1-phosphate -> Doxifluridine + Phosphate in the cytosol. 5'-deoxy-5-fluorouridine:phosphate deoxy-alpha-D-ribosyltransferase (EC 2.4.2.4), encoded by nno:NONO_c11160.
- 5'-Deoxy-5-fluorocytidine + H2O + H+ <-> Doxifluridine + NH3 in the cytosol. 5'-deoxy-5-fluorocytidine aminohydrolase (EC 3.5.4.5), encoded by nno:NONO_c11150 or dau:Daud_2046.
- deoxyribose-1-phosphate + 5-FU -> Floxuridine + Phosphate in the cytosol. 5-fluorodeoxyuridine:phosphate deoxy-alpha-D-ribosyltransferase (EC 2.4.2.4), encoded by nno:NONO_c11160.
- 6-Methylmercaptopurine + PRPP <-> 6-Methylthioinosine-5'-monophosphate + PPi + H+ in the cytosol. 6-Methylthiopurine 5'-Monophosphate Ribonucleotide:Diphosphate Phospho-D-Ribosyltransferase (EC 2.4.2.8), encoded by nno:NONO_c04180.
- Mercaptopurine + PRPP <-> 6-Thioinosine 5'-monophosphate + PPi + H+ in the cytosol. 6-Thioinosine 5'-Monophosphate:Diphosphate Phospho-D-Ribosyltransferase (EC 2.4.2.8), encoded by nno:NONO_c04180.
- 6-Thioinosine 5'-monophosphate + H2O + NAD <-> 6-Thioxanthine 5'-monophosphate + NADH + H+ in the cytosol. 6-thioinosine 5'-monophosphate:NAD+ oxidoreductase (EC 1.1.1.205), encoded by nno:NONO_c32300 or nno:NONO_c10260 or tha:TAM4_493 or nno:NONO_c10270 or cau:Caur_0616 or halp:DOS48_04445.
- H2O + ATP + L-Glutamine + 6-Thioxanthine 5'-monophosphate <-> 6-Thioguanosine monophosphate + PPi + AMP + L-Glutamate + 3 H+ in the cytosol. 6-Thioxanthine 5'-Monophosphate:L-Glutamine Amido-Ligase (Amp-Forming) (EC 6.3.5.2), encoded by nno:NONO_c10290.
- Thioguanine + PRPP <-> 6-Thioguanosine monophosphate + PPi + H+ in the cytosol. 6-Thioguanosine Monophosphate:Diphosphate Phospho-D-Ribosyltransferase (EC 2.4.2.8), encoded by nno:NONO_c04180.
- Acetylhydrazine + Acetyl-CoA -> Diacetylhydrazine + CoA in the cytosol. acetyl-CoA:acetylhydrazine N-acetyltransferase (EC 2.3.1.5), encoded by msp:Mspyr1_03210.
- Isoniazid + Acetyl-CoA -> N-Acetylisoniazid + CoA in the cytosol. acetyl-CoA: isoniazid N-acetyltransferase (EC 2.3.1.5), encoded by msp:Mspyr1_03210.
- 5-Fluorouridine + ATP <-> 5-Fluorouridine monophosphate + ADP + H+ in the cytosol. ATP:5-fluorouridine 5'-phosphotransferase (EC 2.7.1.48), encoded by brr:C1N80_08300 or brz:CFK38_08325 or dpu:SU48_05640.

Subsystem: Drug metabolism - other enzymes